# Protein translocation > nucleus > nucleocytoplasmic transport > nuclear pore complex (NPC) > outer ring > scaffold nucleoporin (NUP160)

Organism: Brassica rapa
Source: MapMan bin assignment (PLAZA 5.0)

Genes assigned to this bin (1):
- BraA05t21326Z

Identifier: 23.5.1.1.1.1
Parent bin: Protein translocation > nucleus > nucleocytoplasmic transport > nuclear pore complex (NPC) > outer ring
